Organism: Zea mays

Receptors in cell-cell communication lists:
- A0A317YCM6: listed by PlantPhoneDB; from orthologs
- B6SWR0: listed by PlantPhoneDB; from orthologs

Ligand: A0A1D6FU22